Sox3
Organism: Mus musculus (translated from human by orthology)
Evidence: text mining, prediction, high-throughput screens or automatic expansion of pathway diagrams; not curated as such by hand
Identifier: A2AM37

Text-mined or predicted regulation:
1. Esr1 (Estrogen receptor) regulates transcription of Sox3 [HTRIdb, PAZAR, DoRothEA confidence D; PMID 18414489]
2. Lef1 (Lymphoid enhancer-binding factor 1) induces transcription of Sox3 [GEREDB; PMID 17050627]
3. Sox2 represses transcription of Sox3 [GEREDB; PMID 18638478]
4. Transcription factors without a cited paper, each regulates transcription of Sox3: Ctcf, E2f1, Egr1, Foxa1, Foxp1, Gata3, Stat1, Tfap2c, Tp53 [PAZAR, DoRothEA confidence D]